EMBL GEMs Pseudacidovorax intermedius NS331: Methylglyoxal Metabolism
Organism: Pseudacidovorax intermedius NS331
4 reactions and 6 genes.
The model file names no subsystems; reactions are grouped by the subsystem or pathway that their identifiers have in BiGG, VMH, KEGG or MetaCyc, so a group may be only a fragment of its pathway.

- H2O + (R)-S-Lactoylglutathione → Reduced glutathione + H+ + D-Lactate in the cytosol. Hydroxyacylglutathione hydrolase (EC 3.1.2.6), encoded by WP_058642435.1 or WP_058643731.1.
- H+ + D-Lactaldehyde + NADH ⇌ (R)-Propane-1,2-diol + NAD+ in the cytosol. Lacaldehyde reductase (R-propane-1,2-diol forming) (EC 1.1.1.77), no gene assigned.
- Dihydroxyacetone phosphate → Methylglyoxal + Phosphate in the cytosol. Methylglyoxal synthase (EC 4.2.3.3), spontaneous (no gene).
- H+ + Methylglyoxal + NADPH → Acetol + NADP+ in the cytosol. Aldose reductase (methylglyoxal) (EC 1.1.1.-), encoded by WP_058640790.1 or WP_058642688.1 or WP_058642984.1 or WP_058643250.1.

Genes: WP_058640790.1, WP_058642688.1, WP_058642984.1, WP_058643250.1, WP_058642435.1, WP_058643731.1